L-glutamate degradation via mesaconate pathway in Desulforamulus putei DSM 12395

Class: Amino-acid degradation. Proteins placed by automatic annotation (unreviewed entries).

Sub-pathway: acetate and pyruvate from L-glutamate
Step 1 of 4: methylaspartate mutase (EC 5.4.99.1). Genes: glmE (SAMN02745133_00535, A0A1M4U0F2), glmS (SAMN02745133_00533, A0A1M4U0L1)
  (2S,3S)-3-methyl-L-aspartate = L-glutamate [RHEA:12857]
Step 2 of 4: methylaspartate ammonia-lyase (EC 4.3.1.2). Genes: SAMN02745133_00536 (A0A1M4U0L8)
  (2S,3S)-3-methyl-L-aspartate = mesaconate + NH4(+) [RHEA:12829]
